7,8-dihydroneopterin triphosphate biosynthesis in Tindallia californiensis

Class: Cofactor biosynthesis. Proteins placed by automatic annotation (unreviewed entries).

Sub-pathway: 7,8-dihydroneopterin triphosphate from GTP
Step 1 of 1: GTP cyclohydrolase I (EC 3.5.4.16). Genes: folE (SAMN05192546_10992, A0A1H3QHP0)
  GTP + H2O = 7,8-dihydroneopterin 3'-triphosphate + formate + H(+) [RHEA:17473]
